One subsystem of 9601 (GEMsforTrophicLevels), a genome-scale metabolic model of Pongo abelii: 161 reactions and 188 genes.

1. HMR_3743, EC 2.3.1.13
   CoA + H+ + N-arachidonoylglycine <=> arachidonyl-CoA + glycine  (mitochondria)
   Genes: GLYATL2 or LOC100441710 or GLYAT
   Evidence: PMID 10903396, 10079066

2. HMR_3940, EC 1.14.16.1
   O2 + phenylalanine + tetrahydrobiopterin => dihydrobiopterin + H2O + tyrosine  (cytosol)
   Genes: PAH
   Evidence: PMID 3298976, 4074362

3. L-Tyrosine, Tetrahydrobiopterin:Oxygen Oxidoreductase (3-Hydroxylating), EC 1.14.16.2
   O2 + tetrahydrobiopterin + tyrosine => dihydrobiopterin + H2O + L-dopa  (cytosol)
   Genes: TH

4. HMR_6730, EC 2.1.1.6
   L-dopa + SAM => 3-O-methyldopa + H+ + SAH  (cytosol)
   Genes: ENSPPYG00000003644 or COMT or LRTOMT
   Evidence: PMID 12075857

5. HMR_6731, EC 4.1.1.28
   H+ + L-dopa => CO2 + dopamine  (cytosol)
   Genes: DDC

6. HMR_6734
   H2O + salsolinol <=> acetaldehyde + dopamine  (cytosol)
   Evidence: PMID 8891913, 10556560

7. HMR_6765
   3-methoxytyramine + acetaldehyde <=> H2O + N-methylsalsolinol  (cytosol)
   Evidence: PMID 8891913, 10556560

8. HMR_6738
   H2O + salsolinol-1-carboxylate <=> dopamine + pyruvate  (cytosol)
   Evidence: PMID 10556560, 8891914

9. HMR_6741, EC 1.14.17.1
   ascorbate + dopamine + O2 => dehydroascorbic acid + H2O + noradrenaline  (cytosol)
   Genes: DBH

10. HMR_6742
   4,6,7-trihydroxy-1,2,3,4-tetrahydroisoquinoline + H2O <=> formaldehyde + noradrenaline  (cytosol)
   Evidence: PMID 8891913

11. HMR_6712
   1,2,3,4-tetrahydro-beta-carboline + H2O <=> formaldehyde + tryptamine  (cytosol)
   Evidence: PMID 8891913

12. HMR_6744
   H+ + H2O + N-methyl-4,6,7-trihydroxy-1,2,3,4-tetrahydroisoquinoline <=> adrenaline + formaldehyde  (cytosol)
   Evidence: PMID 8891913

13. HMR_6745, EC 1.4.3.4
   adrenaline + H2O + O2 => 3,4-dihydroxymandelaldehyde + H2O2 + methylamine  (cytosol)
   Genes: MAOA or MAOB

14. HMR_6753, EC 1.2.1.5
   3,4-dihydroxymandelaldehyde + H2O + NAD+ => 3,4-dihydroxymandelate + 2 H+ + NADH  (cytosol)
   Genes: ALDH3B1 or ALDH1A3 or ALDH3A1
   Evidence: PMID 10424772, 11958479, 3466164

15. Catechol O-Methyltransferase, EC 2.1.1.6
   3,4-dihydroxymandelate + SAM <=> H+ + SAH + vanillylmandelate  (cytosol)
   Genes: ENSPPYG00000003644 or COMT or LRTOMT

16. HMR_6754, EC 1.2.1.5
   3,4-dihydroxymandelaldehyde + H2O + NADP+ => 3,4-dihydroxymandelate + 2 H+ + NADPH  (cytosol)
   Genes: ALDH3B1 or ALDH1A3 or ALDH3A1
   Evidence: PMID 11790142, 12604221

17. HMR_6756, EC 1.1.1.1
   3,4-dihydroxymandelaldehyde + H+ + NADH <=> 3,4-dihydroxyphenylethyleneglycol + NAD+  (cytosol)
   Genes: ADH5 or ADH4 or ADH6 or ADH1A or LOC100454155 or ADHFE1

18. HMR_6757, EC 2.1.1.6
   3,4-dihydroxyphenylethyleneglycol + SAM => 3-methoxy-4-hydroxyphenylethyleneglycol + H+ + SAH  (cytosol)
   Genes: ENSPPYG00000003644 or COMT or LRTOMT

19. HMR_6746, EC 2.1.1.6
   adrenaline + SAM => H+ + L-metanephrine + SAH  (cytosol)
   Genes: ENSPPYG00000003644 or COMT or LRTOMT

20. L-Metanephrine:Oxygen Oxidoreductase (Deaminating) (Flavin-Containing), EC 1.4.3.4
   H2O + L-metanephrine + O2 => 3-methoxy-4-hydroxyphenylglycolaldehyde + H2O2 + methylamine  (cytosol)
   Genes: MAOA or MAOB

21. HMR_6748, EC 1.2.1.5
   3-methoxy-4-hydroxyphenylglycolaldehyde + H2O + NAD+ => 2 H+ + NADH + vanillylmandelate  (cytosol)
   Genes: ALDH3B1 or ALDH1A3 or ALDH3A1
   Evidence: PMID 17379813, 18621017

22. HMR_6749, EC 1.2.1.5
   3-methoxy-4-hydroxyphenylglycolaldehyde + H2O + NADP+ => 2 H+ + NADPH + vanillylmandelate  (cytosol)
   Genes: ALDH3B1 or ALDH1A3 or ALDH3A1
   Evidence: PMID 17379813, 18621017

23. HMR_6818
   adrenaline + O2 => adrenochrome + H+ + 2 H2O  (cytosol)

24. HMR_6819, EC 1.6.5.5
   adrenochrome-O-semiquinone + H+ + NADP+ <=> adrenochrome + NADPH  (cytosol)
   Genes: CRYZ
   Evidence: PMID 9164836

25. HMR_6820, EC 2.5.1.18
   5-S-glutathionyl-adrenochrome hydroquinone <=> adrenochrome + GSH  (cytosol)
   Genes: MGST3 or GSTM3 or ENSPPYG00000001062 or ENSPPYG00000001064 or ENSPPYG00000001066 or ENSPPYG00000002633 or GSTO1 or GSTP1 or MGST1 or GSTZ1 or ENSPPYG00000012010 or HPGDS or MGST2 or ENSPPYG00000016711 or ENSPPYG00000016712 or ENSPPYG00000016714 or LOC100450954 or GSTK1
   Evidence: PMID 9164836, 9038184

26. HMR_6723, EC 2.5.1.18
   3-hydroxykynurenine-O-beta-D-glucoside + GSH <=> glutathionyl-3-hydroxykynurenine glucoside + H2O  (cytosol)
   Genes: MGST3 or GSTM3 or ENSPPYG00000001062 or ENSPPYG00000001064 or ENSPPYG00000001066 or ENSPPYG00000002633 or GSTO1 or GSTP1 or MGST1 or GSTZ1 or ENSPPYG00000012010 or HPGDS or MGST2 or ENSPPYG00000016711 or ENSPPYG00000016712 or ENSPPYG00000016714 or LOC100450954 or GSTK1
   Evidence: PMID 10409626

27. HMR_6811, EC 2.5.1.18
   5-S-glutathionyl-dopamine <=> dopamine-O-quinone + GSH  (cytosol)
   Genes: MGST3 or GSTM3 or ENSPPYG00000001062 or ENSPPYG00000001064 or ENSPPYG00000001066 or ENSPPYG00000002633 or GSTO1 or GSTP1 or MGST1 or GSTZ1 or ENSPPYG00000012010 or HPGDS or MGST2 or ENSPPYG00000016711 or ENSPPYG00000016712 or ENSPPYG00000016714 or LOC100450954 or GSTK1
   Evidence: PMID 9164836, 10903891

28. HMR_6813, EC 1.11.1.7, 1.11.1.8, 1.11.2.2
   dopamine-O-quinone + H2O2 => dopaminochrome + H+ + 2 H2O  (cytosol)
   Genes: MPO or LPO or EPX or TPO or LOC100447051

29. HMR_6814, EC 1.6.5.5
   aminochrome-O-semiquinone + NADP+ <=> dopaminochrome + NADPH  (cytosol)
   Genes: CRYZ

30. HMR_6815, EC 2.5.1.18
   5-S-glutathionyl-aminochrome reduced <=> dopaminochrome + GSH  (cytosol)
   Genes: MGST3 or GSTM3 or ENSPPYG00000001062 or ENSPPYG00000001064 or ENSPPYG00000001066 or ENSPPYG00000002633 or GSTO1 or GSTP1 or MGST1 or GSTZ1 or ENSPPYG00000012010 or HPGDS or MGST2 or ENSPPYG00000016711 or ENSPPYG00000016712 or ENSPPYG00000016714 or LOC100450954 or GSTK1
   Evidence: PMID 9503014, 8307579, 9480897, 2034681, 2345169, 8276420, 8473333, 1885604, 7587384, 8617495, 7789971, 9396740, 9417084, 8703034, 9278457, 10783391, 12618591, 12042665, 12720545, 14742434

31. HMR_6817, EC 1.6.5.5
   dopaminochrome + H+ + NADPH <=> leukoaminochrome + NADP+  (cytosol)
   Genes: CRYZ
   Evidence: PMID 9164836

32. HMR_6824, EC 2.5.1.18
   5-S-glutathionyl-noradrenochrome hydroquinone <=> GSH + noradrenochrome  (cytosol)
   Genes: MGST3 or GSTM3 or ENSPPYG00000001062 or ENSPPYG00000001064 or ENSPPYG00000001066 or ENSPPYG00000002633 or GSTO1 or GSTP1 or MGST1 or GSTZ1 or ENSPPYG00000012010 or HPGDS or MGST2 or ENSPPYG00000016711 or ENSPPYG00000016712 or ENSPPYG00000016714 or LOC100450954 or GSTK1
   Evidence: PMID 9038184, 9164836

33. HMR_6883, EC 2.5.1.18
   5-S-glutathionyl-L-dopa <=> GSH + L-dopaquinone  (cytosol)
   Genes: MGST3 or GSTM3 or ENSPPYG00000001062 or ENSPPYG00000001064 or ENSPPYG00000001066 or ENSPPYG00000002633 or GSTO1 or GSTP1 or MGST1 or GSTZ1 or ENSPPYG00000012010 or HPGDS or MGST2 or ENSPPYG00000016711 or ENSPPYG00000016712 or ENSPPYG00000016714 or LOC100450954 or GSTK1
   Evidence: PMID 10903891

34. HMR_6886, EC 2.5.1.18
   5-S-glutathionyl-dopachrome hydroquinone <=> GSH + L-dopachrome  (cytosol)
   Genes: MGST3 or GSTM3 or ENSPPYG00000001062 or ENSPPYG00000001064 or ENSPPYG00000001066 or ENSPPYG00000002633 or GSTO1 or GSTP1 or MGST1 or GSTZ1 or ENSPPYG00000012010 or HPGDS or MGST2 or ENSPPYG00000016711 or ENSPPYG00000016712 or ENSPPYG00000016714 or LOC100450954 or GSTK1
   Evidence: PMID 10903891

35. HMR 6876
   2-carboxy-2,3-dihydro-5,6-dihydroxyindole + L-dopaquinone <=> L-dopa + L-dopachrome  (cytosol)
   Evidence: PMID 11744399

36. HMR_6878
   5-(S-L-cysteinyl)-dopaquinone + L-dopa <=> 5-S-cysteinyldopa + L-dopaquinone  (cytosol)
   Evidence: PMID 10903891

37. HMR_6877
   5-S-cysteinyldopa <=> cysteine + L-dopaquinone  (cytosol)
   Evidence: PMID 8931873, 8819121

38. HMR_6875
   2-carboxy-2,3-dihydro-5,6-dihydroxyindole + H+ <=> L-dopaquinone  (cytosol)
   Evidence: PMID 11744399

39. HMR_6880
   1,4-benzothiazine-O-quinonimine + 5-S-cysteinyldopa <=> 3,4-dihydro-1,4-benzothiazine-3-carboxylate + 5-(S-L-cysteinyl)-dopaquinone  (cytosol)
   Evidence: PMID 10490271, 10806337

40. HMR_6881
   3,4-dihydro-1,4-benzothiazine-3-carboxylate => benzothiazine + CO2 + H+  (cytosol)
   Evidence: PMID 10806337, 10490271

41. HMR_6882
   3,5-dihydroxy-3,4-dihydro-1,4-benzothiazine <=> benzothiazine + H2O  (cytosol)
   Evidence: PMID 10806337, 10490271

42. HMR_6879
   1,4-benzothiazine-O-quinonimine + H+ + H2O <=> 5-(S-L-cysteinyl)-dopaquinone  (cytosol)
   Evidence: PMID 10490271, 10806337

43. HMR_6885, EC 1.6.5.5
   L-dopachrome + NADPH <=> dopachrome-O-semiquinone + H+ + NADP+  (cytosol)
   Genes: CRYZ
   Evidence: PMID 12582999, 10903891

44. HMR_6888, EC 5.3.3.12
   L-dopachrome => 5,6-dihydroxyindole-2-carboxylate  (cytosol)
   Genes: DCT

45. HMR_6889, EC 1.1.3.-, 1.14.18.1
   5,6-dihydroxyindole-2-carboxylate + O2 => 5,6-indolequinone-2-carboxylate + H2O2  (cytosol)
   Genes: TYR or TYRP1
   Evidence: PMID 11171088

46. HMR_6823, EC 1.6.5.5
   H+ + NADP+ + noradrenochrome-O-semiquinone <=> NADPH + noradrenochrome  (cytosol)
   Genes: CRYZ
   Evidence: PMID 9164836

47. HMR_6807
   6,7-dihydroxy-1,2,3,4-tetrahydroisoquinoline + H2O <=> dopamine + formaldehyde  (cytosol)
   Evidence: PMID 8891913

48. HMR_6758, EC 1.4.3.4, 1.4.3.6, 1.4.3.21, 1.4.3.22
   dopamine + H2O + O2 => 3,4-dihydroxyphenylacetaldehyde + H+ + H2O2 + NH3  (cytosol)
   Genes: AOC3 or AOC2 or AOC1 or MAOA or MAOB

49. HMR_6759, EC 4.2.1.78
   3,4-dihydroxyphenylacetaldehyde + dopamine <=> H2O + norlaudanosoline  (cytosol)
   Evidence: PMID 8891913, 10556560

50. HMR_6760, EC 1.2.1.5
   3,4-dihydroxyphenylacetaldehyde + H2O + NAD+ => 3,4-dihydroxyphenylacetate + 2 H+ + NADH  (cytosol)
   Genes: ALDH3B1 or ALDH1A3 or ALDH3A1

51. HMR_6762, EC 2.1.1.6
   3,4-dihydroxyphenylacetate + SAM => H+ + homovanillate + SAH  (cytosol)
   Genes: ENSPPYG00000003644 or COMT or LRTOMT

52. HMR_6761, EC 1.2.1.5
   3,4-dihydroxyphenylacetaldehyde + H2O + NADP+ => 3,4-dihydroxyphenylacetate + 2 H+ + NADPH  (cytosol)
   Genes: ALDH3B1 or ALDH1A3 or ALDH3A1

53. HMR_6763, EC 2.1.1.6
   dopamine + SAM => 3-methoxytyramine + H+ + SAH  (cytosol)
   Genes: ENSPPYG00000003644 or COMT or LRTOMT

54. HMR_6764, EC 1.4.3.4
   3-methoxytyramine + H2O + O2 => 3-methoxy-4-hydroxyphenylacetaldehyde + H+ + H2O2 + NH3  (cytosol)
   Genes: MAOA or MAOB

55. HMR_6766, EC 1.2.1.5
   3-methoxy-4-hydroxyphenylacetaldehyde + H2O + NAD+ => 2 H+ + homovanillate + NADH  (cytosol)
   Genes: ALDH3B1 or ALDH1A3 or ALDH3A1
   Evidence: PMID 17379813, 18621017

56. HMR_6767, EC 1.2.1.5
   3-methoxy-4-hydroxyphenylacetaldehyde + H2O + NADP+ => 2 H+ + homovanillate + NADPH  (cytosol)
   Genes: ALDH3B1 or ALDH1A3 or ALDH3A1
   Evidence: PMID 1898068

57. HMR_6808, EC 1.11.1.7
   dopamine + H2O2 => dopamine-O-quinone + 2 H2O  (cytosol)
   Genes: LPO or EPX or PXDN or LOC100447051 or PXDNL
   Evidence: PMID 9164836

58. HMR_6711, EC 2.1.1.49
   SAM + tryptamine => H+ + N-methyltryptamine + SAH  (cytosol)
   Genes: INMT

59. HMR_6713, EC 1.4.3.4, 1.4.3.22
   H2O + O2 + tryptamine => H+ + H2O2 + indole-3-acetaldehyde + NH3  (cytosol)
   Genes: AOC1 or MAOA or MAOB

60. HMR_6714, EC 1.2.1.3
   H2O + indole-3-acetaldehyde + NAD+ => 2 H+ + indoleacetate + NADH  (cytosol)
   Genes: ALDH9A1 or ALDH2 or ALDH3A2 or ENSPPYG00000019051 or ENSPPYG00000025927

61. HMR_6715, EC 2.1.1.6
   indoleacetate + SAM => methyl-indole-3-acetate + SAH  (cytosol)
   Genes: ENSPPYG00000003644 or COMT or LRTOMT
   Evidence: PMID 8527006

62. HMR_6743, EC 2.1.1.28
   noradrenaline + SAM => adrenaline + H+ + SAH  (cytosol)
   Genes: PNMT

63. HMR_6750, EC 2.1.1.6
   noradrenaline + SAM => H+ + normetanephrine + SAH  (cytosol)
   Genes: ENSPPYG00000003644 or COMT or LRTOMT

64. HMR_6751, EC 1.4.3.4
   H2O + normetanephrine + O2 => 3-methoxy-4-hydroxyphenylglycolaldehyde + H+ + H2O2 + NH3  (cytosol)
   Genes: MAOA or MAOB

65. HMR_6752, EC 1.4.3.4
   H2O + noradrenaline + O2 => 3,4-dihydroxymandelaldehyde + H+ + H2O2 + NH3  (cytosol)
   Genes: MAOA or MAOB

66. HMR_6822
   noradrenaline => 5 H+ + noradrenochrome  (cytosol)

67. L-Tyrosine:Oxygen Oxidoreductase, EC 1.14.18.1
   2 H+ + O2 + tyrosine => H2O + L-dopa  (cytosol)
   Genes: TYR

68. HMR_6768, EC 2.6.1.1, 2.6.1.5, 2.6.1.57
   AKG + tyrosine => 4-hydroxyphenylpyruvate + glutamate  (cytosol)
   Genes: GOT1 or GOT2 or TAT
   Evidence: PMID 15865, 3207426, 4396841, 7719646, 7999802

69. HMR_6771, EC 5.3.2.1
   4-hydroxyphenylpyruvate => 2-hydroxy-3-(4-hydroxyphenyl)propenoate  (cytosol)
   Genes: MIF

70. HMR_6772, EC 1.13.11.27
   4-hydroxyphenylpyruvate + O2 => CO2 + homogentisate  (cytosol)
   Genes: HPD
   Evidence: PMID 2014797, 3037254, 4627454

71. HMR_6774, EC 1.13.11.5
   homogentisate + O2 => 4-maleylacetoacetate + H+  (cytosol)
   Genes: HGD
   Evidence: PMID 7705358, 9244427

72. HMR_6776, EC 5.2.1.2
   4-maleylacetoacetate => fumarylacetoacetate  (cytosol)
   Genes: GSTZ1

73. HMR_6778, EC 3.7.1.2
   fumarylacetoacetate + H2O => acetoacetate + fumarate + H+  (cytosol)
   Genes: FAH
   Evidence: PMID 8364576

74. (R)-4-Hydroxyphenyllactate Dehydrogenase, EC 1.1.1.222, 1.1.1.237
   4-hydroxyphenylpyruvate + H+ + NADH => 4-hydroxyphenyllactate + NAD+  (cytosol)

75. HMR_6783
   4-hydroxyphenyllactate => 4-coumarate + H2O  (cytosol)

76. HMR_6784, EC 6.2.1.12
   4-coumarate + ATP + CoA => 4-coumaroyl-CoA + AMP + PPi  (cytosol)

77. HMR 6785
   4-coumaroyl-CoA + CoA + H2O + NAD+ => 4-hydroxybenzoyl-CoA + acetyl-CoA + H+ + NADH  (cytosol)

78. 4-Hydroxybenzoyl Coenzyme A Hydrolase, EC 3.1.2.23
   4-hydroxybenzoyl-CoA + H2O => 4-hydroxybenzoate + CoA + H+  (cytosol)

79. HMR_4222, EC 2.6.1.7
   4-hydroxy-2-quinolinecarboxylic acid + glutamate + H2O <=> AKG + kynurenine  (cytosol)
   Genes: ENSPPYG00000001176 or AADAT or LOC100452866
   Evidence: PMID 10756023

80. HMR_4244, EC 2.6.1.7
   3-hydroxy-L-kynurenine + AKG => 4-(2-amino-3-hydroxyphenyl)-2,4-dioxobutanoate + glutamate  (cytosol)
   Genes: ENSPPYG00000001176 or AADAT or LOC100452866
   Evidence: PMID 1017797

81. HMR_4245
   4-(2-amino-3-hydroxyphenyl)-2,4-dioxobutanoate => H2O + xanthurenate  (cytosol)
   Evidence: PMID 18124509, 6027578

82. HMR_4246, EC 2.6.1.7
   3-hydroxy-L-kynurenine + AKG <=> glutamate + H2O + xanthurenate  (cytosol)
   Genes: ENSPPYG00000001176 or AADAT or LOC100452866
   Evidence: PMID 10559215, 8908429

83. HMR_6722, EC 2.6.1.-
   3-hydroxykynurenine-O-beta-D-glucoside + AKG <=> glutamate + H2O + xanthurenate-8-O-beta-D-glucoside  (cytosol)
   Genes: GOT1L1
   Evidence: PMID 10409626

84. HMR_6725, EC 2.6.1.1, 2.6.1.5, 2.6.1.57
   AKG + phenylalanine <=> glutamate + phenylpyruvate  (cytosol)
   Genes: GOT1 or GOT2 or TAT

85. HMR_6726, EC 1.13.11.27
   O2 + phenylpyruvate => 2-hydroxyphenylacetate + CO2  (cytosol)
   Genes: HPD

86. HMR_6727, EC 5.3.2.1
   phenylpyruvate => 2-hydroxy-3-phenylpropenoate  (cytosol)
   Genes: MIF

87. HMR_4248
   H+ + oxo-xanthurenate <=> xanthurenate  (cytosol)
   Evidence: PMID 8986443, 8908429

88. HMR_4220, EC 1.14.13.9
   3-hydroxy-L-kynurenine + H2O + NADP+ <=> H+ + kynurenine + NADPH + O2  (cytosol)
   Genes: KMO

89. HMR_4224, EC 3.7.1.3
   H2O + kynurenine => alanine + anthranilate + H+  (cytosol)
   Genes: KYNU
   Evidence: PMID 12850267, 2243296, 2732805, 377059, 501446, 6027578, 6466295

90. HMR_6720
   2 H+ + kynurenine + UDP-glucuronate => 3-hydroxykynurenine-O-beta-D-glucoside + UDP  (cytosol)

91. HMR_6721, EC 3.5.4.-
   3-hydroxykynurenine-O-beta-D-glucoside + NADH => 4-(2-amino-3-hydroxyphenyl)-4-oxobutanoic acid-O-glucoside + NAD+ + NH3  (cytosol)
   Evidence: PMID 10409626

92. HMR_6770, EC 1.4.3.2
   H2O + O2 + tyrosine => 4-hydroxyphenylpyruvate + H+ + H2O2 + NH3  (cytosol)
   Genes: IL4I1
   Evidence: PMID 15865, 3207426, 4396841, 7719646, 7999802

93. HMR_6787, EC 4.1.1.28
   H+ + tyrosine => CO2 + tyramine  (cytosol)
   Genes: DDC

94. HMR_6788, EC 2.1.1.49, 2.1.1.6
   SAM + tyramine => H+ + N-methyltyramine + SAH  (cytosol)
   Genes: ENSPPYG00000003644 or COMT or INMT or LRTOMT
   Evidence: PMID 9813302, 10552930

95. HMR_6802, EC 2.1.1.-
   N-methyltyramine + SAM => H+ + hordenine + SAH  (cytosol)

96. HMR_6803, EC 1.14.18.1
   hordenine + O2 => H2O + N,N-dimethyldopaminequinone  (cytosol)
   Genes: TYR
   Evidence: PMID 10620346

97. HMR_6806
   2 H+ + N,N-dimethylindoliumolate <=> N,N-dimethyldopaminequinone  (cytosol)
   Evidence: PMID 10620346

98. HMR_6789, EC 1.4.3.4, 1.4.3.21
   H2O + O2 + tyramine => 4-hydroxyphenylacetaldehyde + H+ + H2O2 + NH3  (cytosol)
   Genes: AOC3 or AOC2 or AOC1 or MAOA or MAOB

99. HMR_6790, EC 1.2.1.5
   4-hydroxyphenylacetaldehyde + H2O + NAD+ => 4-hydroxyphenylacetate + 2 H+ + NADH  (cytosol)
   Genes: ALDH3B1 or ALDH1A3 or ALDH3A1

100. HMR_6792
   4-hydroxy-3-nitrophenylacetate + 2 H+ <=> 4-hydroxyphenylacetate + nitrite  (cytosol)
   Evidence: PMID 9586954

101. HMR_6791, EC 1.2.1.5
   4-hydroxyphenylacetaldehyde + H2O + NADP+ => 4-hydroxyphenylacetate + 2 H+ + NADPH  (cytosol)
   Genes: ALDH3B1 or ALDH1A3 or ALDH3A1

102. L-Tyrosine, L-Dopa:Oxygen Oxidoreductase, EC 1.14.18.1
   O2 + tyrosine => H2O + L-dopaquinone  (cytosol)
   Genes: TYR

103. HMR_4225, EC 3.7.1.3
   3-hydroxy-L-kynurenine + H2O => 3-hydroxyanthranilate + alanine  (cytosol)
   Genes: KYNU

104. HMR_4227, EC 1.11.1.6
   2 3-hydroxyanthranilate + 4 O2 => cinnavalininate + 4 H+ + 2 H2O2 + 2 O2-  (cytosol)
   Genes: CAT

105. HMR_4231, EC 4.1.1.45
   2-amino-3-carboxymuconate semialdehyde + H+ => 2-aminomuconate semialdehyde + CO2  (cytosol)
   Genes: ACMSD
   Evidence: PMID 12140278

106. HMR_4232
   2-aminomuconate semialdehyde <=> H+ + H2O + picolinic acid  (cytosol)
   Evidence: PMID 9291104

107. HMR_4233, EC 1.2.1.32
   2-aminomuconate semialdehyde + H2O + NAD+ => 2-aminomuconate + 2 H+ + NADH  (cytosol)

108. HMR_4235, EC 1.5.1.-
   2-aminomuconate + H2O + NADPH => 2-oxoadipate + NADP+ + NH3  (cytosol)

109. HMR_4242, EC 1.3.8.6
   glutaryl-CoA + H+ + ubiquinone => CO2 + crotonyl-CoA + ubiquinol  (mitochondria)
   Genes: GCDH
   Evidence: PMID 3081514

110. HMR_4243, EC 1.3.8.6
   FAD + glutaryl-CoA + H+ => CO2 + crotonyl-CoA + FADH2  (mitochondria)
   Genes: GCDH

111. HMR_6708
   1-(1,2,3,4,5-pentahydroxypent-1-yl)-1,2,3,4-tetrahydro-beta-carboline-3-carboxylate + H2O <=> mannose + tryptophan  (cytosol)
   Evidence: PMID 10493906

112. HMR_4214, EC 1.13.11.11, 1.13.11.52
   O2 + tryptophan => L-formylkynurenine  (cytosol)
   Genes: TDO2 or IDO1 or IDO2
   Evidence: PMID 10564724, 446865, 7514170

113. HMR_4216, EC 3.5.1.49, 3.5.1.9
   H2O + L-formylkynurenine => formate + H+ + kynurenine  (cytosol)
   Genes: AFMID

114. HMR_4218, EC 3.7.1.3
   H2O + L-formylkynurenine => alanine + formylanthranilate + H+  (cytosol)
   Genes: KYNU
   Evidence: PMID 11354681, 162555, 17334708, 1772066

115. HMR_4219, EC 3.5.1.9
   formylanthranilate + H2O => anthranilate + formate + H+  (cytosol)
   Genes: AFMID
   Evidence: PMID 4140137, 4190298

116. HMR_6707, EC 4.1.1.28
   H+ + tryptophan => CO2 + tryptamine  (cytosol)
   Genes: DDC

117. HMR_6709
   beta-carboline + 2 H2O <=> tryptophan  (cytosol)

118. HMR_6710, EC 2.1.1.-
   beta-carboline + SAM => H+ + harman + SAH  (cytosol)
   Genes: (PRMT5 and PRMT1) or TFB2M or TARBP1 or SMYD2 or METTL13 or METTL18 or TRMT13 or TYW3 or NSUN6 or COMTD1 or EEF1AKMT2 or CSKMT or METTL15 or ENSPPYG00000003420 or RRP8 or ALKBH8 or PRMT8 or EMG1 or ENSPPYG00000004399 or BCDIN3D or ENSPPYG00000004517 or TMT1B or EEF1AKMT3 or COQ5 or ENSPPYG00000005085 or EEF1AKMT1 or METTL21C or METTL17 or VCPKMT or ENSPPYG00000006410 or METTL22 or LCMT1 or SETD6 or PRMT7 or CMTR2 or MRM3 or METTL16 or FTSJ3 or METTL2A or METTL4 or CARM1 or FBL or ENSPPYG00000010685 or NDUFAF5 or ENSPPYG00000011314 or PRMT2 or ENSPPYG00000012916 or METTL8 or METTL21A or TRMT10C or ENSPPYG00000013627 or HEMK1 or ENSPPYG00000014090 or ENSPPYG00000014353 or NSUN7 or TRMT10A or METTL14 or PRMT9 or EHMT2 or TRMT11 or TFB1M or ENSPPYG00000017310 or MEPCE or BUD23 or NSUN5 or TRMT9B or TGS1 or TRMT10B or EHMT1 or FTSJ1 or METTL23
   Evidence: PMID 1528988

119. HMR_6716, EC 1.13.11.52
   5-hydroxy-L-tryptophan + O2 => 5-hydroxy-N-formylkynurenine  (cytosol)
   Genes: IDO1 or IDO2

120. HMR_6717, EC 3.5.1.9
   5-hydroxy-N-formylkynurenine + H2O => 5-hydroxykynurenine + formate + H+  (cytosol)
   Genes: AFMID

121. HMR_6718, EC 4.1.1.28
   5-hydroxykynurenine + H+ => 5-hydroxykynurenamine + CO2  (cytosol)
   Genes: DDC

122. HMR_6719, EC 1.4.3.4
   5-hydroxykynurenamine + O2 => 4,6-dihydroxyquinoline + H+ + H2O2 + NH3  (cytosol)
   Genes: MAOA or MAOB

123. HMR_6735, EC 2.1.1.6
   salsolinol + SAM => H+ + SAH + salsoline  (cytosol)
   Genes: ENSPPYG00000003644 or COMT or LRTOMT
   Evidence: PMID 8891913, 10556560

124. HMR_6736, EC 2.1.1.6
   salsolinol + SAM => H+ + N-methylsalsolinol + SAH  (cytosol)
   Genes: ENSPPYG00000003644 or COMT or LRTOMT
   Evidence: PMID 10556560, 8891913

125. HMR_6737, EC 2.1.1.-
   salsolinol + SAM => (R)-1,2-dimethyl-5,6-dihydroxy-tetrahydroisoquinoline + H+ + SAH  (cytosol)
   Genes: (PRMT5 and PRMT1) or TFB2M or TARBP1 or SMYD2 or METTL13 or METTL18 or TRMT13 or TYW3 or NSUN6 or COMTD1 or EEF1AKMT2 or CSKMT or METTL15 or ENSPPYG00000003420 or RRP8 or ALKBH8 or PRMT8 or EMG1 or ENSPPYG00000004399 or BCDIN3D or ENSPPYG00000004517 or TMT1B or EEF1AKMT3 or COQ5 or ENSPPYG00000005085 or EEF1AKMT1 or METTL21C or METTL17 or VCPKMT or ENSPPYG00000006410 or METTL22 or LCMT1 or SETD6 or PRMT7 or CMTR2 or MRM3 or METTL16 or FTSJ3 or METTL2A or METTL4 or CARM1 or FBL or ENSPPYG00000010685 or NDUFAF5 or ENSPPYG00000011314 or PRMT2 or ENSPPYG00000012916 or METTL8 or METTL21A or TRMT10C or ENSPPYG00000013627 or HEMK1 or ENSPPYG00000014090 or ENSPPYG00000014353 or NSUN7 or TRMT10A or METTL14 or PRMT9 or EHMT2 or TRMT11 or TFB1M or ENSPPYG00000017310 or MEPCE or BUD23 or NSUN5 or TRMT9B or TGS1 or TRMT10B or EHMT1 or FTSJ1 or METTL23
   Evidence: PMID 11008878

126. HMR_6739, EC 2.1.1.6
   salsolinol-1-carboxylate + SAM => H+ + SAH + salsoline-1-carboxylate  (cytosol)
   Genes: ENSPPYG00000003644 or COMT or LRTOMT
   Evidence: PMID 8891913, 10556560

127. HMR_6740, EC 4.1.1.28
   salsolinol-1-carboxylate => 1,2-dehydrosalsolinol + CO2 + 2 H+  (cytosol)
   Genes: DDC
   Evidence: PMID 10556560, 8891913

128. HMR_6798, EC 2.4.1.17
   3,5,3-triiodo-L-thyronine-beta-D-glucuronoside + H+ + UDP <=> triiodothyronine + UDP-glucuronate  (cytosol)
   Genes: ENSPPYG00000013293 or UGT2A3 or ENSPPYG00000014786 or ENSPPYG00000014789 or LOC100447782 or ENSPPYG00000015281 or UGT3A1 or ENSPPYG00000029463
   Evidence: PMID 7263841, 8405382

129. Thyroxine 5'-Deiodinase, EC 1.97.1.10, 1.97.1.11
   3,3-diiodo-L-thyronine + iodide + NADP+ <=> NADPH + triiodothyronine  (cytosol)
   Genes: DIO1 or ENSPPYG00000006038

130. HMR_6840, EC 1.97.1.10
   3,5-diiodo-L-thyronine + iodide + NADP+ <=> NADPH + triiodothyronine  (cytosol)
   Genes: DIO1 or ENSPPYG00000006038

131. L-Thyroxine Iodohydrolase (Reducing), EC 1.97.1.10
   iodide + NADP+ + triiodothyronine <=> NADPH + thyroxine  (cytosol)
   Genes: DIO1 or ENSPPYG00000006038

132. HMR_6800, EC 2.4.1.17
   3,5,3,5-tetraiodo-L-thyronine-beta-D-glucuronoside + H+ + UDP <=> thyroxine + UDP-glucuronate  (cytosol)
   Genes: ENSPPYG00000013293 or UGT2A3 or ENSPPYG00000014786 or ENSPPYG00000014789 or LOC100447782 or ENSPPYG00000015281 or UGT3A1 or ENSPPYG00000029463
   Evidence: PMID 7263841, 8405382

133. HMR_6828, EC 2.4.1.17
   3,3-diiodo-L-thyronine + UDP-glucuronate => 3,3-diiodo-L-thyronine-beta-D-glucuronoside + H+ + UDP  (cytosol)
   Genes: ENSPPYG00000013293 or UGT2A3 or ENSPPYG00000014786 or ENSPPYG00000014789 or LOC100447782 or ENSPPYG00000015281 or UGT3A1 or ENSPPYG00000029463
   Evidence: PMID 7263841

134. HMR_6836, EC 2.4.1.17
   3,3,5-triiodo-L-thyronine-beta-D-glucuronoside + H+ + UDP <=> reverse triiodthyronine + UDP-glucuronate  (cytosol)
   Genes: ENSPPYG00000013293 or UGT2A3 or ENSPPYG00000014786 or ENSPPYG00000014789 or LOC100447782 or ENSPPYG00000015281 or UGT3A1 or ENSPPYG00000029463
   Evidence: PMID 1339448, 7263841, 8405382

135. Thyroxine 5'-Deiodinase, EC 1.97.1.10
   3,3-diiodo-L-thyronine + iodide + NADP+ <=> NADPH + reverse triiodthyronine  (cytosol)
   Genes: DIO1 or ENSPPYG00000006038

136. HMR 6838, EC 2.8.2.-
   PAPS + reverse triiodthyronine => 3,5,3-triiodothyronine-4-sulfate + H+ + PAP  (cytosol)
   Genes: LOC100460941 or SULT1B1
   Evidence: PMID 10199779, 9463486, 8767510, 11397879, 12039030

137. Steryl-Sulfatase, EC 3.1.6.2
   3,5,3-triiodothyronine-4-sulfate + H2O => H+ + reverse triiodthyronine + sulfate  (cytosol)
   Genes: STS
   Evidence: PMID 3988241, 8767510, 2765556, 7263841, 11861502

138. HMR_6842, EC 2.4.1.17
   3,5-diiodo-L-thyronine-beta-D-glucuronoside + H+ + UDP <=> 3,5-diiodo-L-thyronine + UDP-glucuronate  (cytosol)
   Genes: ENSPPYG00000013293 or UGT2A3 or ENSPPYG00000014786 or ENSPPYG00000014789 or LOC100447782 or ENSPPYG00000015281 or UGT3A1 or ENSPPYG00000029463
   Evidence: PMID 3988241, 7263841, 8333863

139. HMR 6844, EC 2.8.2.-
   3,5-diiodo-L-thyronine + PAPS => 3,5-diiodo-L-thyronine-4-O-sulfate + H+ + PAP  (cytosol)
   Genes: LOC100460941 or SULT1B1
   Evidence: PMID 10199779, 9463486, 8767510, 11397879, 12039030

140. HMR_6845, EC 3.1.6.2
   3,5-diiodo-L-thyronine-4-O-sulfate + H2O => 3,5-diiodo-L-thyronine + H+ + sulfate  (cytosol)
   Genes: STS
   Evidence: PMID 3988241, 8767510, 2765556, 7263841, 11861502

141. HMR_6848, EC 1.97.1.10
   3,5-diiodo-L-thyronine + NADPH <=> 3-monoiodo-L-thyronine + iodide + NADP+  (cytosol)
   Genes: DIO1 or ENSPPYG00000006038

142. HMR 6850, EC 2.8.2.-
   3-monoiodo-L-thyronine + PAPS => 3-monoiodo-L-thyronine-4-O-sulfate + H+ + PAP  (cytosol)
   Genes: LOC100460941 or SULT1B1
   Evidence: PMID 10199779, 9463486, 8767510, 11397879, 12039030

143. HMR_6851, EC 3.1.6.2
   3-monoiodo-L-thyronine-4-O-sulfate + H2O => 3-monoiodo-L-thyronine + H+ + sulfate  (cytosol)
   Genes: STS
   Evidence: PMID 3988241, 8767510, 2765556, 7263841, 11861502

144. HMR_6830, EC 2.4.1.17
   3,3-diiodo-L-thyronine + UDP-glucuronate => 3,3-diiodo-L-thyronine-beta-D-glucuronoside + H+ + UDP  (endoplasmic reticulum)
   Genes: ENSPPYG00000013293 or UGT2A3 or ENSPPYG00000014786 or ENSPPYG00000014789 or LOC100447782 or ENSPPYG00000015281 or UGT3A1 or ENSPPYG00000029463
   Evidence: PMID 7263841

145. HMR_6843, EC 2.4.1.17
   3,5-diiodo-L-thyronine + UDP-glucuronate => 3,5-diiodo-L-thyronine-beta-D-glucuronoside + H+ + UDP  (endoplasmic reticulum)
   Genes: ENSPPYG00000013293 or UGT2A3 or ENSPPYG00000014786 or ENSPPYG00000014789 or LOC100447782 or ENSPPYG00000015281 or UGT3A1 or ENSPPYG00000029463
   Evidence: PMID 3988241, 7263841, 8333863

146. HMR_6849, EC 1.97.1.10
   3,5-diiodo-L-thyronine + NADPH <=> 3-monoiodo-L-thyronine + iodide + NADP+  (endoplasmic reticulum)
   Genes: DIO1 or ENSPPYG00000006038

147. HMR_6827, EC 1.97.1.10, 1.97.1.11
   3,3-diiodo-L-thyronine + iodide + NADP+ <=> NADPH + triiodothyronine  (endoplasmic reticulum)
   Genes: DIO1 or ENSPPYG00000006038

148. HMR_6799, EC 2.4.1.17
   triiodothyronine + UDP-glucuronate => 3,5,3-triiodo-L-thyronine-beta-D-glucuronoside + H+ + UDP  (endoplasmic reticulum)
   Genes: ENSPPYG00000013293 or UGT2A3 or ENSPPYG00000014786 or ENSPPYG00000014789 or LOC100447782 or ENSPPYG00000015281 or UGT3A1 or ENSPPYG00000029463
   Evidence: PMID 7263841, 8405382

149. HMR_6841, EC 1.97.1.10
   3,5-diiodo-L-thyronine + iodide + NADP+ <=> NADPH + triiodothyronine  (endoplasmic reticulum)
   Genes: DIO1 or ENSPPYG00000006038

150. HMR_6855, EC 1.97.1.10
   iodide + NADP+ + triiodothyronine <=> NADPH + thyroxine  (endoplasmic reticulum)
   Genes: DIO1 or ENSPPYG00000006038

151. HMR_6801, EC 2.4.1.17
   thyroxine + UDP-glucuronate => 3,5,3,5-tetraiodo-L-thyronine-beta-D-glucuronoside + H+ + UDP  (endoplasmic reticulum)
   Genes: ENSPPYG00000013293 or UGT2A3 or ENSPPYG00000014786 or ENSPPYG00000014789 or LOC100447782 or ENSPPYG00000015281 or UGT3A1 or ENSPPYG00000029463
   Evidence: PMID 7263841, 8405382

152. HMR_6835, EC 1.97.1.10
   3,3-diiodo-L-thyronine + iodide + NADP+ <=> NADPH + reverse triiodthyronine  (endoplasmic reticulum)
   Genes: DIO1 or ENSPPYG00000006038

153. HMR_6837, EC 2.4.1.17
   reverse triiodthyronine + UDP-glucuronate => 3,3,5-triiodo-L-thyronine-beta-D-glucuronoside + H+ + UDP  (endoplasmic reticulum)
   Genes: ENSPPYG00000013293 or UGT2A3 or ENSPPYG00000014786 or ENSPPYG00000014789 or LOC100447782 or ENSPPYG00000015281 or UGT3A1 or ENSPPYG00000029463
   Evidence: PMID 1339448, 7263841, 8405382

154. L-Phenylalanine:Oxygen Oxidoreductase (Decarboxylating), EC 1.11.1.7
   O2 + phenylalanine => 2-phenylacetamide + CO2 + H2O  (cytosol)
   Genes: LPO or EPX or PXDN or LOC100447051 or PXDNL

155. 2-Phenylacetamide Amidohydrolase, EC 3.5.1.4
   2-phenylacetamide + H2O => H+ + NH3 + phenylacetate  (cytosol)
   Genes: FAAH2

156. HMR_8794
   ATP + CoA + phenylacetate => AMP + phenylacetyl-CoA + PPi  (cytosol)

157. HMR_8795
   glutamine + phenylacetyl-CoA => CoA + phenylacetylglutamine  (cytosol)

158. HMR_8796, EC 2.3.1.13
   glycine + phenylacetyl-CoA => CoA + H+ + phenylacetylglycine  (cytosol)
   Genes: GLYAT

159. HMR_8539, EC 1.14.16.1
   O2 + phenylalanine + tetrahydrobiopterin => 4alpha-hydroxytetrahydrobiopterin + tyrosine  (cytosol)
   Genes: PAH

160. HMR_6829, EC 2.8.2.-
   3,3-diiodo-L-thyronine + PAPS => 3,3-diiodo-L-thyronine-4-O-sulfate + H+ + PAP  (cytosol)
   Genes: HS2ST1 or NDST2 or GAL3ST3 or CHST4 or CHST6 or CHST5 or CHST9 or CHST8 or SULT4A1 or CHST10 or LOC100460941 or ENSPPYG00000012135 or HS6ST1 or GAL3ST2 or CHST2 or SULT1B1 or NDST4 or NDST3 or NDST1 or UST or GAL3ST4 or CHST7 or HS6ST2
   Evidence: PMID 10199779, 9463486, 8767510, 11397879, 12039030

161. HMR_6831, EC 3.1.6.2
   3,3-diiodo-L-thyronine-4-O-sulfate + H2O => 3,3-diiodo-L-thyronine + H+ + sulfate  (cytosol)
   Genes: STS
   Evidence: PMID 8767510, 2765556, 7263841, 11861502, 3988241

Genes: GLYATL2, LOC100441710, GLYAT, PAH, TDO2, IDO1, IDO2, AFMID, KYNU, KMO, ENSPPYG00000001176, AADAT, LOC100452866, CAT, ACMSD, GCDH, DDC, PRMT5, PRMT1, TFB2M, TARBP1, SMYD2, METTL13, METTL18, TRMT13, TYW3, NSUN6, COMTD1, EEF1AKMT2, CSKMT, METTL15, ENSPPYG00000003420, RRP8, ALKBH8, PRMT8, EMG1, ENSPPYG00000004399, BCDIN3D, ENSPPYG00000004517, TMT1B, EEF1AKMT3, COQ5, ENSPPYG00000005085, EEF1AKMT1, METTL21C, METTL17, VCPKMT, ENSPPYG00000006410, METTL22, LCMT1, SETD6, PRMT7, CMTR2, MRM3, METTL16, FTSJ3, METTL2A, METTL4, CARM1, FBL, ENSPPYG00000010685, NDUFAF5, ENSPPYG00000011314, PRMT2, ENSPPYG00000012916, METTL8, METTL21A, TRMT10C, ENSPPYG00000013627, HEMK1, ENSPPYG00000014090, ENSPPYG00000014353, NSUN7, TRMT10A, METTL14, PRMT9, EHMT2, TRMT11, TFB1M, ENSPPYG00000017310, MEPCE, BUD23, NSUN5, TRMT9B, TGS1, TRMT10B, EHMT1, FTSJ1, METTL23, INMT, AOC1, MAOA, MAOB, ALDH9A1, ALDH2, ALDH3A2, ENSPPYG00000019051, ENSPPYG00000025927, ENSPPYG00000003644, COMT, LRTOMT, GOT1L1, MGST3, GSTM3, ENSPPYG00000001062, ENSPPYG00000001064, ENSPPYG00000001066, ENSPPYG00000002633, GSTO1, GSTP1, MGST1, GSTZ1, ENSPPYG00000012010, HPGDS, MGST2, ENSPPYG00000016711, ENSPPYG00000016712, ENSPPYG00000016714, LOC100450954, GSTK1, GOT1, GOT2, TAT, HPD, MIF, TH, TYR, DBH, PNMT, ALDH3B1, ALDH1A3, ALDH3A1, ADH5, ADH4, ADH6, ADH1A, LOC100454155, ADHFE1, AOC3, AOC2, IL4I1, HGD, FAH, ENSPPYG00000013293, UGT2A3, ENSPPYG00000014786, ENSPPYG00000014789, LOC100447782, ENSPPYG00000015281, UGT3A1, ENSPPYG00000029463, LPO, EPX, PXDN, LOC100447051, PXDNL, MPO, TPO, CRYZ, DIO1, ENSPPYG00000006038, HS2ST1, NDST2, GAL3ST3, CHST4, CHST6, CHST5, CHST9, CHST8, SULT4A1, CHST10, LOC100460941, ENSPPYG00000012135, HS6ST1, GAL3ST2, CHST2, SULT1B1, NDST4, NDST3, NDST1, UST, GAL3ST4, CHST7, HS6ST2, STS, DCT, TYRP1, FAAH2

Subsystem: Phenylalanine, tyrosine and tryptophan biosynthesis